Cholesterol metabolism in Manacus vitellinus

Class: Steroid metabolism. Proteins placed by automatic annotation (unreviewed entries).

Member: glucosylceramidase (EC 3.2.1.45); galactosylceramidase (EC 3.2.1.46). Genes: N305_14321 (A0A093PUB9)
  a beta-D-glucosyl-(1<->1')-N-acylsphing-4-enine + H2O = an N-acylsphing-4-enine + D-glucose [RHEA:13269]
  a beta-D-galactosyl-(1<->1')-N-acylsphing-4-enine + H2O = D-galactose + an N-acylsphing-4-enine [RHEA:14297]
  a beta-D-glucosyl-(1<->1')-N-acylsphing-4-enine + cholesterol = cholesteryl 3-beta-D-glucoside + an N-acylsphing-4-enine [RHEA:58264]
  1-(beta-D-galactosyl)-N-dodecanoylsphing-4-enine + cholesterol = cholesteryl 3-beta-D-galactoside + N-dodecanoylsphing-4-enine [RHEA:70255]
  cholesteryl 3-beta-D-glucoside + H2O = cholesterol + D-glucose [RHEA:11956]
  a beta-D-galactosyl-(1<->1')-N-acylsphing-4-enine + cholesterol = cholesteryl 3-beta-D-galactoside + an N-acylsphing-4-enine [RHEA:70235]
  beta-D-glucosyl-N-(9Z-octadecenoyl)-sphing-4E-enine + cholesterol = N-(9Z-octadecenoyl)-sphing-4-enine + cholesteryl 3-beta-D-glucoside [RHEA:58324]
  beta-D-glucosyl-N-octanoylsphing-4E-enine + cholesterol = N-octanoylsphing-4-enine + cholesteryl 3-beta-D-glucoside [RHEA:70303]
  beta-D-glucosyl-(1<->1')-N-(15Z-tetracosenoyl)-sphing-4-enine + cholesterol = N-(15Z-tetracosenoyl)-sphing-4-enine + cholesteryl 3-beta-D-glucoside [RHEA:70315]
  beta-D-glucosyl-N-dodecanoylsphing-4-enine + cholesterol = N-dodecanoylsphing-4-enine + cholesteryl 3-beta-D-glucoside [RHEA:70307]
  beta-D-xylosyl-(1<->1')-N-(9Z-octadecenoyl)-sphing-4-enine + cholesterol = cholesteryl 3-beta-D-xyloside + N-(9Z-octadecenoyl)-sphing-4-enine [RHEA:70251]
  beta-D-glucosyl-(1<->1)-N-octadecanoylsphing-4-enine + cholesterol = cholesteryl 3-beta-D-glucoside + N-octadecanoylsphing-4-enine [RHEA:70311]
  a beta-D-xylosyl-(1<->1')-N-acylsphing-4-enine + cholesterol = cholesteryl 3-beta-D-xyloside + an N-acylsphing-4-enine [RHEA:70239]
Member: galactosylceramidase (EC 3.2.1.46); glucosylceramidase (EC 3.2.1.45). Genes: N305_14322 (A0A093SC52)
  a beta-D-galactosyl-(1<->1')-N-acylsphing-4-enine + H2O = D-galactose + an N-acylsphing-4-enine [RHEA:14297]
  cholesteryl 3-beta-D-glucoside + H2O = cholesterol + D-glucose [RHEA:11956]
  a beta-D-glucosyl-(1<->1')-N-acylsphing-4-enine + H2O = an N-acylsphing-4-enine + D-glucose [RHEA:13269]
  1-(beta-D-galactosyl)-N-dodecanoylsphing-4-enine + cholesterol = cholesteryl 3-beta-D-galactoside + N-dodecanoylsphing-4-enine [RHEA:70255]
  beta-D-glucosyl-N-(9Z-octadecenoyl)-sphing-4E-enine + cholesterol = N-(9Z-octadecenoyl)-sphing-4-enine + cholesteryl 3-beta-D-glucoside [RHEA:58324]
  a beta-D-glucosyl-(1<->1')-N-acylsphing-4-enine + cholesterol = cholesteryl 3-beta-D-glucoside + an N-acylsphing-4-enine [RHEA:58264]
  a beta-D-galactosyl-(1<->1')-N-acylsphing-4-enine + cholesterol = cholesteryl 3-beta-D-galactoside + an N-acylsphing-4-enine [RHEA:70235]
  a beta-D-xylosyl-(1<->1')-N-acylsphing-4-enine + cholesterol = cholesteryl 3-beta-D-xyloside + an N-acylsphing-4-enine [RHEA:70239]
  beta-D-glucosyl-N-dodecanoylsphing-4-enine + cholesterol = N-dodecanoylsphing-4-enine + cholesteryl 3-beta-D-glucoside [RHEA:70307]
  beta-D-glucosyl-(1<->1)-N-octadecanoylsphing-4-enine + cholesterol = cholesteryl 3-beta-D-glucoside + N-octadecanoylsphing-4-enine [RHEA:70311]
  beta-D-xylosyl-(1<->1')-N-(9Z-octadecenoyl)-sphing-4-enine + cholesterol = cholesteryl 3-beta-D-xyloside + N-(9Z-octadecenoyl)-sphing-4-enine [RHEA:70251]
  beta-D-glucosyl-N-octanoylsphing-4E-enine + cholesterol = N-octanoylsphing-4-enine + cholesteryl 3-beta-D-glucoside [RHEA:70303]
  beta-D-glucosyl-(1<->1')-N-(15Z-tetracosenoyl)-sphing-4-enine + cholesterol = N-(15Z-tetracosenoyl)-sphing-4-enine + cholesteryl 3-beta-D-glucoside [RHEA:70315]
Member: adrenodoxin-NADP(+) reductase (EC 1.18.1.6). Genes: N305_05667 (A0A093QHD8)
  2 reduced [adrenodoxin] + NADP(+) + H(+) = 2 oxidized [adrenodoxin] + NADPH [RHEA:42312]
Member: glucosylceramidase (EC 3.2.1.45); galactosylceramidase (EC 3.2.1.46). Genes: N305_14319 (A0A093Q865)
  a beta-D-glucosyl-(1<->1')-N-acylsphing-4-enine + cholesterol = cholesteryl 3-beta-D-glucoside + an N-acylsphing-4-enine [RHEA:58264]
  a beta-D-glucosyl-(1<->1')-N-acylsphing-4-enine + H2O = an N-acylsphing-4-enine + D-glucose [RHEA:13269]
  a beta-D-galactosyl-(1<->1')-N-acylsphing-4-enine + H2O = D-galactose + an N-acylsphing-4-enine [RHEA:14297]
  cholesteryl 3-beta-D-glucoside + H2O = cholesterol + D-glucose [RHEA:11956]
  a beta-D-galactosyl-(1<->1')-N-acylsphing-4-enine + cholesterol = cholesteryl 3-beta-D-galactoside + an N-acylsphing-4-enine [RHEA:70235]
  beta-D-glucosyl-N-(9Z-octadecenoyl)-sphing-4E-enine + cholesterol = N-(9Z-octadecenoyl)-sphing-4-enine + cholesteryl 3-beta-D-glucoside [RHEA:58324]
  1-(beta-D-galactosyl)-N-dodecanoylsphing-4-enine + cholesterol = cholesteryl 3-beta-D-galactoside + N-dodecanoylsphing-4-enine [RHEA:70255]
  beta-D-glucosyl-N-dodecanoylsphing-4-enine + cholesterol = N-dodecanoylsphing-4-enine + cholesteryl 3-beta-D-glucoside [RHEA:70307]
  beta-D-glucosyl-(1<->1)-N-octadecanoylsphing-4-enine + cholesterol = cholesteryl 3-beta-D-glucoside + N-octadecanoylsphing-4-enine [RHEA:70311]
  beta-D-glucosyl-N-octanoylsphing-4E-enine + cholesterol = N-octanoylsphing-4-enine + cholesteryl 3-beta-D-glucoside [RHEA:70303]
  beta-D-glucosyl-(1<->1')-N-(15Z-tetracosenoyl)-sphing-4-enine + cholesterol = N-(15Z-tetracosenoyl)-sphing-4-enine + cholesteryl 3-beta-D-glucoside [RHEA:70315]
  beta-D-xylosyl-(1<->1')-N-(9Z-octadecenoyl)-sphing-4-enine + cholesterol = cholesteryl 3-beta-D-xyloside + N-(9Z-octadecenoyl)-sphing-4-enine [RHEA:70251]
  a beta-D-xylosyl-(1<->1')-N-acylsphing-4-enine + cholesterol = cholesteryl 3-beta-D-xyloside + an N-acylsphing-4-enine [RHEA:70239]
Other members. Genes: N305_10373 (A0A093SLS8)
